# Polycyclic aromatic hydrocarbon degradation - Verminephrobacter eiseniae
KEGG pathway vei00624
Organism: Verminephrobacter eiseniae (Prokaryotes > Bacteria > Betaproteobacteria > Verminephrobacter)
Projected from a reference pathway through KEGG orthologs, so not all of it need apply to this organism.
Class: Metabolism > Xenobiotics biodegradation and metabolism

[Phthalate degradation, phthalate => protocatechuate (module M00623, complete in this genome)]
1) Phthalate => cis-4,5-Dihydroxycyclohexa-1(6),2-diene-1,2-dicarboxylate. Phthalate + Oxygen + NADH + H+ <=> cis-4,5-Dihydroxycyclohexa-1(6),2-diene-1,2-dicarboxylate + NAD+ (R03630, EC 1.14.12.7). Catalysed by phthalate 4,5-dioxygenase: Veis_2928; phthalate 4,5-dioxygenase reductase component: Veis_2925.
2) cis-4,5-Dihydroxycyclohexa-1(6),2-diene-1,2-dicarboxylate => 4,5-Dihydroxyphthalate. cis-4,5-Dihydroxycyclohexa-1(6),2-diene-1,2-dicarboxylate + NAD+ <=> 4,5-Dihydroxyphthalate + NADH + H+ (R05275, EC 1.3.1.64). Catalysed by phthalate 4,5-cis-dihydrodiol dehydrogenase: Veis_2924.
3) 4,5-Dihydroxyphthalate => 3,4-Dihydroxybenzoate. 4,5-Dihydroxyphthalate <=> 3,4-Dihydroxybenzoate + CO2 (R01635, EC 4.1.1.55). Catalysed by 4,5-dihydroxyphthalate decarboxylase: Veis_2927.

[Further reactions]
  4-Hydroxyphthalate => 3-Hydroxybenzoate. 4-Hydroxyphthalate <=> 3-Hydroxybenzoate + CO2 (R05375, EC 4.1.1.55). Catalysed by 4,5-dihydroxyphthalate decarboxylase: Veis_2927.

[Modules complete in this genome]
  Phthalate degradation, phthalate => protocatechuate (M00623)
